One subsystem of EMBL GEMs Acinetobacter beijerinckii CIP 110307, a genome-scale metabolic model of Acinetobacter beijerinckii CIP 110307: 5 reactions and 3 genes.
The model file names no subsystems; reactions are grouped by the subsystem or pathway that their identifiers have in BiGG, VMH, KEGG or MetaCyc, so a group may be only a fragment of its pathway.

1. Nicotinate-mononucleotide adenylyltransferase, EC 6.3.5.1
   ATP + Deamino-NAD+ + L-Glutamine + H2O → AMP + L-Glutamate + H+ + NAD+ + Diphosphate  (cytosol)
   Genes: F933_RS00725

2. NMN synthetase, EC 2.4.2.12
   H+ + Nicotinamide + 5-Phospho-alpha-D-ribose 1-diphosphate → NMN + Diphosphate  (cytosol)
   Genes: F933_RS01460

3. Nicotinamide ribonucleotide phosphohydrolase, EC 3.1.3.5
   H2O + NMN → Phosphate + N Ribosylnicotinamide C11H15N2O5  (cytosol)
   Genes: sucC

4. Nucleotide phosphatase, EC 2.4.2.1
   H+ + Nicotinate + Alpha-D-Ribose 1-phosphate → Phosphate + Nicotinate D-ribonucleoside  (cytosol)

5. Nicotinate D-ribonucleotide synthase (ATP), EC 2.7.1.173
   ATP + Nicotinate D-ribonucleoside → ADP + H+ + Nicotinate D-ribonucleotide  (cytosol)
   Genes: sucC

Subsystem: NAD Metabolism